One subsystem of EMBL GEMs Streptomyces flavovariabilis NRRL B 16367, a genome-scale metabolic model of Streptomyces flavovariabilis NRRL B 16367: 6 reactions and 1 gene.
The model file names no subsystems; reactions are grouped by the subsystem or pathway that their identifiers have in BiGG, VMH, KEGG or MetaCyc, so a group may be only a fragment of its pathway.

reaction | equation | compartment | EC | gene rule | PMID
3 Hydroxyacyl ACPCoA Transacylase | (R)-3-Hydroxydodecanoyl-[acyl-carrier protein] + Coenzyme A <=> Acyl carrier protein + (R)-3-Hydroxydodecanoyl-CoA | cytosol | - | - | -
3 Hydroxyacyl ACPCoA Transacylase | (R)-3-Hydroxytetradecanoyl-[acyl-carrier protein] + Coenzyme A <=> Acyl carrier protein + (R)-3-hydroxytetradecanoyl-coa | cytosol | - | - | -
3 Hydroxyacyl ACPCoA Transacylase | (R)-3-Hydroxyoctanoyl-[acyl-carrier protein] + Coenzyme A <=> Acyl carrier protein + (R)-Hydroxyoctanoyl-CoA | cytosol | - | - | -
3R  3 Hydroxyacyl CoANADP oxidoreductase | 3-Oxooctanoyl-CoA + H+ + Nicotinamide adenine dinucleotide phosphate - reduced <=> Nicotinamide adenine dinucleotide phosphate + (R)-Hydroxyoctanoyl-CoA | cytosol | 1.1.1.36 | WP_031141016.1 | -
3R  3 Hydroxyacyl CoANADP oxidoreductase | 3-Oxotetradecanoyl-CoA + H+ + Nicotinamide adenine dinucleotide phosphate - reduced <=> Nicotinamide adenine dinucleotide phosphate + (R)-3-hydroxytetradecanoyl-coa | cytosol | 1.1.1.36 | WP_031141016.1 | -
R  Hydroxyacyl CoANADP oxidoreductase | 3-Oxododecanoyl-CoA + H+ + Nicotinamide adenine dinucleotide phosphate - reduced <=> Nicotinamide adenine dinucleotide phosphate + (R)-3-Hydroxydodecanoyl-CoA | cytosol | - | WP_031141016.1 | -

Subsystem: PHAs Metabolism